ecModel (Yeast-Species-GEMs, ec_Tetrapisispora_phaffii_GEM): Reactions with no subsystem (part 14 of 16)
Organism: Tetrapisispora phaffii
3284 reactions and 586 genes.

2745. 1-phosphatidyl-1D-myo-inositol 4,5-bisphosphate (1-18:0, 2-16:1) transport, nucleus-cytoplasm (reversible)
   1-phosphatidyl-1D-myo-inositol 4,5-bisphosphate (1-18:0, 2-16:1) [cytoplasm] => 1-phosphatidyl-1D-myo-inositol 4,5-bisphosphate (1-18:0, 2-16:1) [nucleus]

2746. 1-phosphatidyl-1D-myo-inositol 4,5-bisphosphate (1-18:0, 2-16:1) transport, nucleus-cytoplasm
   1-phosphatidyl-1D-myo-inositol 4,5-bisphosphate (1-18:0, 2-16:1) [nucleus] => 1-phosphatidyl-1D-myo-inositol 4,5-bisphosphate (1-18:0, 2-16:1) [cytoplasm]

2747. 1-phosphatidyl-1D-myo-inositol 4,5-bisphosphate (1-18:1, 2-16:1) transport, cell envelope-cytoplasm
   1-phosphatidyl-1D-myo-inositol 4,5-bisphosphate (1-18:1, 2-16:1) [cell envelope] => 1-phosphatidyl-1D-myo-inositol 4,5-bisphosphate (1-18:1, 2-16:1) [cytoplasm]

2748. 1-phosphatidyl-1D-myo-inositol 4,5-bisphosphate (1-18:1, 2-16:1) transport, cell envelope-cytoplasm (reversible)
   1-phosphatidyl-1D-myo-inositol 4,5-bisphosphate (1-18:1, 2-16:1) [cytoplasm] => 1-phosphatidyl-1D-myo-inositol 4,5-bisphosphate (1-18:1, 2-16:1) [cell envelope]

2749. 1-phosphatidyl-1D-myo-inositol 4,5-bisphosphate (1-18:1, 2-16:1) transport, cell envelope-ER membrane
   1-phosphatidyl-1D-myo-inositol 4,5-bisphosphate (1-18:1, 2-16:1) [cell envelope] => 1-phosphatidyl-1D-myo-inositol 4,5-bisphosphate (1-18:1, 2-16:1) [endoplasmic reticulum membrane]

2750. 1-phosphatidyl-1D-myo-inositol 4,5-bisphosphate (1-18:1, 2-16:1) transport, cell envelope-ER membrane (reversible)
   1-phosphatidyl-1D-myo-inositol 4,5-bisphosphate (1-18:1, 2-16:1) [endoplasmic reticulum membrane] => 1-phosphatidyl-1D-myo-inositol 4,5-bisphosphate (1-18:1, 2-16:1) [cell envelope]

2751. 1-phosphatidyl-1D-myo-inositol 4,5-bisphosphate (1-18:1, 2-16:1) transport, nucleus-cytoplasm (reversible)
   1-phosphatidyl-1D-myo-inositol 4,5-bisphosphate (1-18:1, 2-16:1) [cytoplasm] => 1-phosphatidyl-1D-myo-inositol 4,5-bisphosphate (1-18:1, 2-16:1) [nucleus]

2752. 1-phosphatidyl-1D-myo-inositol 4,5-bisphosphate (1-18:1, 2-16:1) transport, nucleus-cytoplasm
   1-phosphatidyl-1D-myo-inositol 4,5-bisphosphate (1-18:1, 2-16:1) [nucleus] => 1-phosphatidyl-1D-myo-inositol 4,5-bisphosphate (1-18:1, 2-16:1) [cytoplasm]

2753. 1-phosphatidyl-1D-myo-inositol 4,5-bisphosphate (1-16:0, 2-18:1) transport, cell envelope-cytoplasm
   1-phosphatidyl-1D-myo-inositol 4,5-bisphosphate (1-16:0, 2-18:1) [cell envelope] => 1-phosphatidyl-1D-myo-inositol 4,5-bisphosphate (1-16:0, 2-18:1) [cytoplasm]

2754. 1-phosphatidyl-1D-myo-inositol 4,5-bisphosphate (1-16:0, 2-18:1) transport, cell envelope-cytoplasm (reversible)
   1-phosphatidyl-1D-myo-inositol 4,5-bisphosphate (1-16:0, 2-18:1) [cytoplasm] => 1-phosphatidyl-1D-myo-inositol 4,5-bisphosphate (1-16:0, 2-18:1) [cell envelope]

2755. 1-phosphatidyl-1D-myo-inositol 4,5-bisphosphate (1-16:0, 2-18:1) transport, cell envelope-ER membrane
   1-phosphatidyl-1D-myo-inositol 4,5-bisphosphate (1-16:0, 2-18:1) [cell envelope] => 1-phosphatidyl-1D-myo-inositol 4,5-bisphosphate (1-16:0, 2-18:1) [endoplasmic reticulum membrane]

2756. 1-phosphatidyl-1D-myo-inositol 4,5-bisphosphate (1-16:0, 2-18:1) transport, cell envelope-ER membrane (reversible)
   1-phosphatidyl-1D-myo-inositol 4,5-bisphosphate (1-16:0, 2-18:1) [endoplasmic reticulum membrane] => 1-phosphatidyl-1D-myo-inositol 4,5-bisphosphate (1-16:0, 2-18:1) [cell envelope]

2757. 1-phosphatidyl-1D-myo-inositol 4,5-bisphosphate (1-16:0, 2-18:1) transport, nucleus-cytoplasm (reversible)
   1-phosphatidyl-1D-myo-inositol 4,5-bisphosphate (1-16:0, 2-18:1) [cytoplasm] => 1-phosphatidyl-1D-myo-inositol 4,5-bisphosphate (1-16:0, 2-18:1) [nucleus]

2758. 1-phosphatidyl-1D-myo-inositol 4,5-bisphosphate (1-16:0, 2-18:1) transport, nucleus-cytoplasm
   1-phosphatidyl-1D-myo-inositol 4,5-bisphosphate (1-16:0, 2-18:1) [nucleus] => 1-phosphatidyl-1D-myo-inositol 4,5-bisphosphate (1-16:0, 2-18:1) [cytoplasm]

2759. 1-phosphatidyl-1D-myo-inositol 4,5-bisphosphate (1-16:1, 2-18:1) transport, cell envelope-cytoplasm
   1-phosphatidyl-1D-myo-inositol 4,5-bisphosphate (1-16:1, 2-18:1) [cell envelope] => 1-phosphatidyl-1D-myo-inositol 4,5-bisphosphate (1-16:1, 2-18:1) [cytoplasm]

2760. 1-phosphatidyl-1D-myo-inositol 4,5-bisphosphate (1-16:1, 2-18:1) transport, cell envelope-cytoplasm (reversible)
   1-phosphatidyl-1D-myo-inositol 4,5-bisphosphate (1-16:1, 2-18:1) [cytoplasm] => 1-phosphatidyl-1D-myo-inositol 4,5-bisphosphate (1-16:1, 2-18:1) [cell envelope]

2761. 1-phosphatidyl-1D-myo-inositol 4,5-bisphosphate (1-16:1, 2-18:1) transport, cell envelope-ER membrane
   1-phosphatidyl-1D-myo-inositol 4,5-bisphosphate (1-16:1, 2-18:1) [cell envelope] => 1-phosphatidyl-1D-myo-inositol 4,5-bisphosphate (1-16:1, 2-18:1) [endoplasmic reticulum membrane]

2762. 1-phosphatidyl-1D-myo-inositol 4,5-bisphosphate (1-16:1, 2-18:1) transport, cell envelope-ER membrane (reversible)
   1-phosphatidyl-1D-myo-inositol 4,5-bisphosphate (1-16:1, 2-18:1) [endoplasmic reticulum membrane] => 1-phosphatidyl-1D-myo-inositol 4,5-bisphosphate (1-16:1, 2-18:1) [cell envelope]

2763. 1-phosphatidyl-1D-myo-inositol 4,5-bisphosphate (1-16:1, 2-18:1) transport, nucleus-cytoplasm (reversible)
   1-phosphatidyl-1D-myo-inositol 4,5-bisphosphate (1-16:1, 2-18:1) [cytoplasm] => 1-phosphatidyl-1D-myo-inositol 4,5-bisphosphate (1-16:1, 2-18:1) [nucleus]

2764. 1-phosphatidyl-1D-myo-inositol 4,5-bisphosphate (1-16:1, 2-18:1) transport, nucleus-cytoplasm
   1-phosphatidyl-1D-myo-inositol 4,5-bisphosphate (1-16:1, 2-18:1) [nucleus] => 1-phosphatidyl-1D-myo-inositol 4,5-bisphosphate (1-16:1, 2-18:1) [cytoplasm]

2765. 1-phosphatidyl-1D-myo-inositol 4,5-bisphosphate (1-18:0, 2-18:1) transport, cell envelope-cytoplasm
   1-phosphatidyl-1D-myo-inositol 4,5-bisphosphate (1-18:0, 2-18:1) [cell envelope] => 1-phosphatidyl-1D-myo-inositol 4,5-bisphosphate (1-18:0, 2-18:1) [cytoplasm]

2766. 1-phosphatidyl-1D-myo-inositol 4,5-bisphosphate (1-18:0, 2-18:1) transport, cell envelope-cytoplasm (reversible)
   1-phosphatidyl-1D-myo-inositol 4,5-bisphosphate (1-18:0, 2-18:1) [cytoplasm] => 1-phosphatidyl-1D-myo-inositol 4,5-bisphosphate (1-18:0, 2-18:1) [cell envelope]

2767. 1-phosphatidyl-1D-myo-inositol 4,5-bisphosphate (1-18:0, 2-18:1) transport, cell envelope-ER membrane
   1-phosphatidyl-1D-myo-inositol 4,5-bisphosphate (1-18:0, 2-18:1) [cell envelope] => 1-phosphatidyl-1D-myo-inositol 4,5-bisphosphate (1-18:0, 2-18:1) [endoplasmic reticulum membrane]

2768. 1-phosphatidyl-1D-myo-inositol 4,5-bisphosphate (1-18:0, 2-18:1) transport, cell envelope-ER membrane (reversible)
   1-phosphatidyl-1D-myo-inositol 4,5-bisphosphate (1-18:0, 2-18:1) [endoplasmic reticulum membrane] => 1-phosphatidyl-1D-myo-inositol 4,5-bisphosphate (1-18:0, 2-18:1) [cell envelope]

2769. 1-phosphatidyl-1D-myo-inositol 4,5-bisphosphate (1-18:0, 2-18:1) transport, nucleus-cytoplasm (reversible)
   1-phosphatidyl-1D-myo-inositol 4,5-bisphosphate (1-18:0, 2-18:1) [cytoplasm] => 1-phosphatidyl-1D-myo-inositol 4,5-bisphosphate (1-18:0, 2-18:1) [nucleus]

2770. 1-phosphatidyl-1D-myo-inositol 4,5-bisphosphate (1-18:0, 2-18:1) transport, nucleus-cytoplasm
   1-phosphatidyl-1D-myo-inositol 4,5-bisphosphate (1-18:0, 2-18:1) [nucleus] => 1-phosphatidyl-1D-myo-inositol 4,5-bisphosphate (1-18:0, 2-18:1) [cytoplasm]

2771. 1-phosphatidyl-1D-myo-inositol 4,5-bisphosphate (1-18:1, 2-18:1) transport, cell envelope-cytoplasm
   1-phosphatidyl-1D-myo-inositol 4,5-bisphosphate (1-18:1, 2-18:1) [cell envelope] => 1-phosphatidyl-1D-myo-inositol 4,5-bisphosphate (1-18:1, 2-18:1) [cytoplasm]

2772. 1-phosphatidyl-1D-myo-inositol 4,5-bisphosphate (1-18:1, 2-18:1) transport, cell envelope-cytoplasm (reversible)
   1-phosphatidyl-1D-myo-inositol 4,5-bisphosphate (1-18:1, 2-18:1) [cytoplasm] => 1-phosphatidyl-1D-myo-inositol 4,5-bisphosphate (1-18:1, 2-18:1) [cell envelope]

2773. 1-phosphatidyl-1D-myo-inositol 4,5-bisphosphate (1-18:1, 2-18:1) transport, cell envelope-ER membrane
   1-phosphatidyl-1D-myo-inositol 4,5-bisphosphate (1-18:1, 2-18:1) [cell envelope] => 1-phosphatidyl-1D-myo-inositol 4,5-bisphosphate (1-18:1, 2-18:1) [endoplasmic reticulum membrane]

2774. 1-phosphatidyl-1D-myo-inositol 4,5-bisphosphate (1-18:1, 2-18:1) transport, cell envelope-ER membrane (reversible)
   1-phosphatidyl-1D-myo-inositol 4,5-bisphosphate (1-18:1, 2-18:1) [endoplasmic reticulum membrane] => 1-phosphatidyl-1D-myo-inositol 4,5-bisphosphate (1-18:1, 2-18:1) [cell envelope]

2775. 1-phosphatidyl-1D-myo-inositol 4,5-bisphosphate (1-18:1, 2-18:1) transport, nucleus-cytoplasm (reversible)
   1-phosphatidyl-1D-myo-inositol 4,5-bisphosphate (1-18:1, 2-18:1) [cytoplasm] => 1-phosphatidyl-1D-myo-inositol 4,5-bisphosphate (1-18:1, 2-18:1) [nucleus]

2776. 1-phosphatidyl-1D-myo-inositol 4,5-bisphosphate (1-18:1, 2-18:1) transport, nucleus-cytoplasm
   1-phosphatidyl-1D-myo-inositol 4,5-bisphosphate (1-18:1, 2-18:1) [nucleus] => 1-phosphatidyl-1D-myo-inositol 4,5-bisphosphate (1-18:1, 2-18:1) [cytoplasm]

2777. 1-phosphatidyl-1D-myo-inositol 4-phosphate (1-16:0, 2-16:1) transport, cell envelope-cytoplasm
   1-phosphatidyl-1D-myo-inositol 4-phosphate (1-16:0, 2-16:1) [cell envelope] => 1-phosphatidyl-1D-myo-inositol 4-phosphate (1-16:0, 2-16:1) [cytoplasm]

2778. 1-phosphatidyl-1D-myo-inositol 4-phosphate (1-16:0, 2-16:1) transport, cell envelope-cytoplasm (reversible)
   1-phosphatidyl-1D-myo-inositol 4-phosphate (1-16:0, 2-16:1) [cytoplasm] => 1-phosphatidyl-1D-myo-inositol 4-phosphate (1-16:0, 2-16:1) [cell envelope]

2779. 1-phosphatidyl-1D-myo-inositol 4-phosphate (1-16:0, 2-16:1) transport, cell envelope-ER membrane
   1-phosphatidyl-1D-myo-inositol 4-phosphate (1-16:0, 2-16:1) [cell envelope] => 1-phosphatidyl-1D-myo-inositol 4-phosphate (1-16:0, 2-16:1) [endoplasmic reticulum membrane]

2780. 1-phosphatidyl-1D-myo-inositol 4-phosphate (1-16:0, 2-16:1) transport, cell envelope-ER membrane (reversible)
   1-phosphatidyl-1D-myo-inositol 4-phosphate (1-16:0, 2-16:1) [endoplasmic reticulum membrane] => 1-phosphatidyl-1D-myo-inositol 4-phosphate (1-16:0, 2-16:1) [cell envelope]

2781. 1-phosphatidyl-1D-myo-inositol 4-phosphate (1-16:1, 2-16:1) transport, cell envelope-cytoplasm
   1-phosphatidyl-1D-myo-inositol 4-phosphate (1-16:1, 2-16:1) [cell envelope] => 1-phosphatidyl-1D-myo-inositol 4-phosphate (1-16:1, 2-16:1) [cytoplasm]

2782. 1-phosphatidyl-1D-myo-inositol 4-phosphate (1-16:1, 2-16:1) transport, cell envelope-cytoplasm (reversible)
   1-phosphatidyl-1D-myo-inositol 4-phosphate (1-16:1, 2-16:1) [cytoplasm] => 1-phosphatidyl-1D-myo-inositol 4-phosphate (1-16:1, 2-16:1) [cell envelope]

2783. 1-phosphatidyl-1D-myo-inositol 4-phosphate (1-16:1, 2-16:1) transport, cell envelope-ER membrane
   1-phosphatidyl-1D-myo-inositol 4-phosphate (1-16:1, 2-16:1) [cell envelope] => 1-phosphatidyl-1D-myo-inositol 4-phosphate (1-16:1, 2-16:1) [endoplasmic reticulum membrane]

2784. 1-phosphatidyl-1D-myo-inositol 4-phosphate (1-16:1, 2-16:1) transport, cell envelope-ER membrane (reversible)
   1-phosphatidyl-1D-myo-inositol 4-phosphate (1-16:1, 2-16:1) [endoplasmic reticulum membrane] => 1-phosphatidyl-1D-myo-inositol 4-phosphate (1-16:1, 2-16:1) [cell envelope]

2785. 1-phosphatidyl-1D-myo-inositol 4-phosphate (1-18:0, 2-16:1) transport, cell envelope-cytoplasm
   1-phosphatidyl-1D-myo-inositol 4-phosphate (1-18:0, 2-16:1) [cell envelope] => 1-phosphatidyl-1D-myo-inositol 4-phosphate (1-18:0, 2-16:1) [cytoplasm]

2786. 1-phosphatidyl-1D-myo-inositol 4-phosphate (1-18:0, 2-16:1) transport, cell envelope-cytoplasm (reversible)
   1-phosphatidyl-1D-myo-inositol 4-phosphate (1-18:0, 2-16:1) [cytoplasm] => 1-phosphatidyl-1D-myo-inositol 4-phosphate (1-18:0, 2-16:1) [cell envelope]

2787. 1-phosphatidyl-1D-myo-inositol 4-phosphate (1-18:0, 2-16:1) transport, cell envelope-ER membrane
   1-phosphatidyl-1D-myo-inositol 4-phosphate (1-18:0, 2-16:1) [cell envelope] => 1-phosphatidyl-1D-myo-inositol 4-phosphate (1-18:0, 2-16:1) [endoplasmic reticulum membrane]

2788. 1-phosphatidyl-1D-myo-inositol 4-phosphate (1-18:0, 2-16:1) transport, cell envelope-ER membrane (reversible)
   1-phosphatidyl-1D-myo-inositol 4-phosphate (1-18:0, 2-16:1) [endoplasmic reticulum membrane] => 1-phosphatidyl-1D-myo-inositol 4-phosphate (1-18:0, 2-16:1) [cell envelope]

2789. 1-phosphatidyl-1D-myo-inositol 4-phosphate (1-18:1, 2-16:1) transport, cell envelope-cytoplasm
   1-phosphatidyl-1D-myo-inositol 4-phosphate (1-18:1, 2-16:1) [cell envelope] => 1-phosphatidyl-1D-myo-inositol 4-phosphate (1-18:1, 2-16:1) [cytoplasm]

2790. 1-phosphatidyl-1D-myo-inositol 4-phosphate (1-18:1, 2-16:1) transport, cell envelope-cytoplasm (reversible)
   1-phosphatidyl-1D-myo-inositol 4-phosphate (1-18:1, 2-16:1) [cytoplasm] => 1-phosphatidyl-1D-myo-inositol 4-phosphate (1-18:1, 2-16:1) [cell envelope]

2791. 1-phosphatidyl-1D-myo-inositol 4-phosphate (1-18:1, 2-16:1) transport, cell envelope-ER membrane
   1-phosphatidyl-1D-myo-inositol 4-phosphate (1-18:1, 2-16:1) [cell envelope] => 1-phosphatidyl-1D-myo-inositol 4-phosphate (1-18:1, 2-16:1) [endoplasmic reticulum membrane]

2792. 1-phosphatidyl-1D-myo-inositol 4-phosphate (1-18:1, 2-16:1) transport, cell envelope-ER membrane (reversible)
   1-phosphatidyl-1D-myo-inositol 4-phosphate (1-18:1, 2-16:1) [endoplasmic reticulum membrane] => 1-phosphatidyl-1D-myo-inositol 4-phosphate (1-18:1, 2-16:1) [cell envelope]

2793. 1-phosphatidyl-1D-myo-inositol 4-phosphate (1-16:0, 2-18:1) transport, cell envelope-cytoplasm
   1-phosphatidyl-1D-myo-inositol 4-phosphate (1-16:0, 2-18:1) [cell envelope] => 1-phosphatidyl-1D-myo-inositol 4-phosphate (1-16:0, 2-18:1) [cytoplasm]

2794. 1-phosphatidyl-1D-myo-inositol 4-phosphate (1-16:0, 2-18:1) transport, cell envelope-cytoplasm (reversible)
   1-phosphatidyl-1D-myo-inositol 4-phosphate (1-16:0, 2-18:1) [cytoplasm] => 1-phosphatidyl-1D-myo-inositol 4-phosphate (1-16:0, 2-18:1) [cell envelope]

2795. 1-phosphatidyl-1D-myo-inositol 4-phosphate (1-16:0, 2-18:1) transport, cell envelope-ER membrane
   1-phosphatidyl-1D-myo-inositol 4-phosphate (1-16:0, 2-18:1) [cell envelope] => 1-phosphatidyl-1D-myo-inositol 4-phosphate (1-16:0, 2-18:1) [endoplasmic reticulum membrane]

2796. 1-phosphatidyl-1D-myo-inositol 4-phosphate (1-16:0, 2-18:1) transport, cell envelope-ER membrane (reversible)
   1-phosphatidyl-1D-myo-inositol 4-phosphate (1-16:0, 2-18:1) [endoplasmic reticulum membrane] => 1-phosphatidyl-1D-myo-inositol 4-phosphate (1-16:0, 2-18:1) [cell envelope]

2797. 1-phosphatidyl-1D-myo-inositol 4-phosphate (1-16:1, 2-18:1) transport, cell envelope-cytoplasm
   1-phosphatidyl-1D-myo-inositol 4-phosphate (1-16:1, 2-18:1) [cell envelope] => 1-phosphatidyl-1D-myo-inositol 4-phosphate (1-16:1, 2-18:1) [cytoplasm]

2798. 1-phosphatidyl-1D-myo-inositol 4-phosphate (1-16:1, 2-18:1) transport, cell envelope-cytoplasm (reversible)
   1-phosphatidyl-1D-myo-inositol 4-phosphate (1-16:1, 2-18:1) [cytoplasm] => 1-phosphatidyl-1D-myo-inositol 4-phosphate (1-16:1, 2-18:1) [cell envelope]

2799. 1-phosphatidyl-1D-myo-inositol 4-phosphate (1-16:1, 2-18:1) transport, cell envelope-ER membrane
   1-phosphatidyl-1D-myo-inositol 4-phosphate (1-16:1, 2-18:1) [cell envelope] => 1-phosphatidyl-1D-myo-inositol 4-phosphate (1-16:1, 2-18:1) [endoplasmic reticulum membrane]

2800. 1-phosphatidyl-1D-myo-inositol 4-phosphate (1-16:1, 2-18:1) transport, cell envelope-ER membrane (reversible)
   1-phosphatidyl-1D-myo-inositol 4-phosphate (1-16:1, 2-18:1) [endoplasmic reticulum membrane] => 1-phosphatidyl-1D-myo-inositol 4-phosphate (1-16:1, 2-18:1) [cell envelope]

2801. 1-phosphatidyl-1D-myo-inositol 4-phosphate (1-18:0, 2-18:1) transport, cell envelope-cytoplasm
   1-phosphatidyl-1D-myo-inositol 4-phosphate (1-18:0, 2-18:1) [cell envelope] => 1-phosphatidyl-1D-myo-inositol 4-phosphate (1-18:0, 2-18:1) [cytoplasm]

2802. 1-phosphatidyl-1D-myo-inositol 4-phosphate (1-18:0, 2-18:1) transport, cell envelope-cytoplasm (reversible)
   1-phosphatidyl-1D-myo-inositol 4-phosphate (1-18:0, 2-18:1) [cytoplasm] => 1-phosphatidyl-1D-myo-inositol 4-phosphate (1-18:0, 2-18:1) [cell envelope]

2803. 1-phosphatidyl-1D-myo-inositol 4-phosphate (1-18:0, 2-18:1) transport, cell envelope-ER membrane
   1-phosphatidyl-1D-myo-inositol 4-phosphate (1-18:0, 2-18:1) [cell envelope] => 1-phosphatidyl-1D-myo-inositol 4-phosphate (1-18:0, 2-18:1) [endoplasmic reticulum membrane]

2804. 1-phosphatidyl-1D-myo-inositol 4-phosphate (1-18:0, 2-18:1) transport, cell envelope-ER membrane (reversible)
   1-phosphatidyl-1D-myo-inositol 4-phosphate (1-18:0, 2-18:1) [endoplasmic reticulum membrane] => 1-phosphatidyl-1D-myo-inositol 4-phosphate (1-18:0, 2-18:1) [cell envelope]

2805. 1-phosphatidyl-1D-myo-inositol 4-phosphate (1-18:1, 2-18:1) transport, cell envelope-cytoplasm
   1-phosphatidyl-1D-myo-inositol 4-phosphate (1-18:1, 2-18:1) [cell envelope] => 1-phosphatidyl-1D-myo-inositol 4-phosphate (1-18:1, 2-18:1) [cytoplasm]

2806. 1-phosphatidyl-1D-myo-inositol 4-phosphate (1-18:1, 2-18:1) transport, cell envelope-cytoplasm (reversible)
   1-phosphatidyl-1D-myo-inositol 4-phosphate (1-18:1, 2-18:1) [cytoplasm] => 1-phosphatidyl-1D-myo-inositol 4-phosphate (1-18:1, 2-18:1) [cell envelope]

2807. 1-phosphatidyl-1D-myo-inositol 4-phosphate (1-18:1, 2-18:1) transport, cell envelope-ER membrane
   1-phosphatidyl-1D-myo-inositol 4-phosphate (1-18:1, 2-18:1) [cell envelope] => 1-phosphatidyl-1D-myo-inositol 4-phosphate (1-18:1, 2-18:1) [endoplasmic reticulum membrane]

2808. 1-phosphatidyl-1D-myo-inositol 4-phosphate (1-18:1, 2-18:1) transport, cell envelope-ER membrane (reversible)
   1-phosphatidyl-1D-myo-inositol 4-phosphate (1-18:1, 2-18:1) [endoplasmic reticulum membrane] => 1-phosphatidyl-1D-myo-inositol 4-phosphate (1-18:1, 2-18:1) [cell envelope]

2809. 1-phosphatidyl-1D-myo-inositol 3,5-bisphosphate (1-16:0, 2-16:1) transport, vacuolar membrane-cytoplasm
   1-phosphatidyl-1D-myo-inositol 3,5-bisphosphate (1-16:0, 2-16:1) [vacuolar membrane] => 1-phosphatidyl-1D-myo-inositol 3,5-bisphosphate (1-16:0, 2-16:1) [cytoplasm]

2810. 1-phosphatidyl-1D-myo-inositol 3,5-bisphosphate (1-16:0, 2-16:1) transport, vacuolar membrane-cytoplasm (reversible)
   1-phosphatidyl-1D-myo-inositol 3,5-bisphosphate (1-16:0, 2-16:1) [cytoplasm] => 1-phosphatidyl-1D-myo-inositol 3,5-bisphosphate (1-16:0, 2-16:1) [vacuolar membrane]

2811. 1-phosphatidyl-1D-myo-inositol 3,5-bisphosphate (1-16:0, 2-16:1) transport, vacuolar membrane-cell envelope
   1-phosphatidyl-1D-myo-inositol 3,5-bisphosphate (1-16:0, 2-16:1) [vacuolar membrane] => 1-phosphatidyl-1D-myo-inositol 3,5-bisphosphate (1-16:0, 2-16:1) [cell envelope]

2812. 1-phosphatidyl-1D-myo-inositol 3,5-bisphosphate (1-16:0, 2-16:1) transport, vacuolar membrane-cell envelope (reversible)
   1-phosphatidyl-1D-myo-inositol 3,5-bisphosphate (1-16:0, 2-16:1) [cell envelope] => 1-phosphatidyl-1D-myo-inositol 3,5-bisphosphate (1-16:0, 2-16:1) [vacuolar membrane]

2813. 1-phosphatidyl-1D-myo-inositol 3,5-bisphosphate (1-16:1, 2-16:1) transport, vacuolar membrane-cytoplasm
   1-phosphatidyl-1D-myo-inositol 3,5-bisphosphate (1-16:1, 2-16:1) [vacuolar membrane] => 1-phosphatidyl-1D-myo-inositol 3,5-bisphosphate (1-16:1, 2-16:1) [cytoplasm]

2814. 1-phosphatidyl-1D-myo-inositol 3,5-bisphosphate (1-16:1, 2-16:1) transport, vacuolar membrane-cytoplasm (reversible)
   1-phosphatidyl-1D-myo-inositol 3,5-bisphosphate (1-16:1, 2-16:1) [cytoplasm] => 1-phosphatidyl-1D-myo-inositol 3,5-bisphosphate (1-16:1, 2-16:1) [vacuolar membrane]

2815. 1-phosphatidyl-1D-myo-inositol 3,5-bisphosphate (1-16:1, 2-16:1) transport, vacuolar membrane-cell envelope
   1-phosphatidyl-1D-myo-inositol 3,5-bisphosphate (1-16:1, 2-16:1) [vacuolar membrane] => 1-phosphatidyl-1D-myo-inositol 3,5-bisphosphate (1-16:1, 2-16:1) [cell envelope]

2816. 1-phosphatidyl-1D-myo-inositol 3,5-bisphosphate (1-16:1, 2-16:1) transport, vacuolar membrane-cell envelope (reversible)
   1-phosphatidyl-1D-myo-inositol 3,5-bisphosphate (1-16:1, 2-16:1) [cell envelope] => 1-phosphatidyl-1D-myo-inositol 3,5-bisphosphate (1-16:1, 2-16:1) [vacuolar membrane]

2817. 1-phosphatidyl-1D-myo-inositol 3,5-bisphosphate (1-18:0, 2-16:1) transport, vacuolar membrane-cytoplasm
   1-phosphatidyl-1D-myo-inositol 3,5-bisphosphate (1-18:0, 2-16:1) [vacuolar membrane] => 1-phosphatidyl-1D-myo-inositol 3,5-bisphosphate (1-18:0, 2-16:1) [cytoplasm]

2818. 1-phosphatidyl-1D-myo-inositol 3,5-bisphosphate (1-18:0, 2-16:1) transport, vacuolar membrane-cytoplasm (reversible)
   1-phosphatidyl-1D-myo-inositol 3,5-bisphosphate (1-18:0, 2-16:1) [cytoplasm] => 1-phosphatidyl-1D-myo-inositol 3,5-bisphosphate (1-18:0, 2-16:1) [vacuolar membrane]

2819. 1-phosphatidyl-1D-myo-inositol 3,5-bisphosphate (1-18:0, 2-16:1) transport, vacuolar membrane-cell envelope
   1-phosphatidyl-1D-myo-inositol 3,5-bisphosphate (1-18:0, 2-16:1) [vacuolar membrane] => 1-phosphatidyl-1D-myo-inositol 3,5-bisphosphate (1-18:0, 2-16:1) [cell envelope]

2820. 1-phosphatidyl-1D-myo-inositol 3,5-bisphosphate (1-18:0, 2-16:1) transport, vacuolar membrane-cell envelope (reversible)
   1-phosphatidyl-1D-myo-inositol 3,5-bisphosphate (1-18:0, 2-16:1) [cell envelope] => 1-phosphatidyl-1D-myo-inositol 3,5-bisphosphate (1-18:0, 2-16:1) [vacuolar membrane]

2821. 1-phosphatidyl-1D-myo-inositol 3,5-bisphosphate (1-18:1, 2-16:1) transport, vacuolar membrane-cytoplasm
   1-phosphatidyl-1D-myo-inositol 3,5-bisphosphate (1-18:1, 2-16:1) [vacuolar membrane] => 1-phosphatidyl-1D-myo-inositol 3,5-bisphosphate (1-18:1, 2-16:1) [cytoplasm]

2822. 1-phosphatidyl-1D-myo-inositol 3,5-bisphosphate (1-18:1, 2-16:1) transport, vacuolar membrane-cytoplasm (reversible)
   1-phosphatidyl-1D-myo-inositol 3,5-bisphosphate (1-18:1, 2-16:1) [cytoplasm] => 1-phosphatidyl-1D-myo-inositol 3,5-bisphosphate (1-18:1, 2-16:1) [vacuolar membrane]

2823. 1-phosphatidyl-1D-myo-inositol 3,5-bisphosphate (1-18:1, 2-16:1) transport, vacuolar membrane-cell envelope
   1-phosphatidyl-1D-myo-inositol 3,5-bisphosphate (1-18:1, 2-16:1) [vacuolar membrane] => 1-phosphatidyl-1D-myo-inositol 3,5-bisphosphate (1-18:1, 2-16:1) [cell envelope]

2824. 1-phosphatidyl-1D-myo-inositol 3,5-bisphosphate (1-18:1, 2-16:1) transport, vacuolar membrane-cell envelope (reversible)
   1-phosphatidyl-1D-myo-inositol 3,5-bisphosphate (1-18:1, 2-16:1) [cell envelope] => 1-phosphatidyl-1D-myo-inositol 3,5-bisphosphate (1-18:1, 2-16:1) [vacuolar membrane]

2825. 1-phosphatidyl-1D-myo-inositol 3,5-bisphosphate (1-16:0, 2-18:1) transport, vacuolar membrane-cytoplasm
   1-phosphatidyl-1D-myo-inositol 3,5-bisphosphate (1-16:0, 2-18:1) [vacuolar membrane] => 1-phosphatidyl-1D-myo-inositol 3,5-bisphosphate (1-16:0, 2-18:1) [cytoplasm]

2826. 1-phosphatidyl-1D-myo-inositol 3,5-bisphosphate (1-16:0, 2-18:1) transport, vacuolar membrane-cytoplasm (reversible)
   1-phosphatidyl-1D-myo-inositol 3,5-bisphosphate (1-16:0, 2-18:1) [cytoplasm] => 1-phosphatidyl-1D-myo-inositol 3,5-bisphosphate (1-16:0, 2-18:1) [vacuolar membrane]

2827. 1-phosphatidyl-1D-myo-inositol 3,5-bisphosphate (1-16:0, 2-18:1) transport, vacuolar membrane-cell envelope
   1-phosphatidyl-1D-myo-inositol 3,5-bisphosphate (1-16:0, 2-18:1) [vacuolar membrane] => 1-phosphatidyl-1D-myo-inositol 3,5-bisphosphate (1-16:0, 2-18:1) [cell envelope]

2828. 1-phosphatidyl-1D-myo-inositol 3,5-bisphosphate (1-16:0, 2-18:1) transport, vacuolar membrane-cell envelope (reversible)
   1-phosphatidyl-1D-myo-inositol 3,5-bisphosphate (1-16:0, 2-18:1) [cell envelope] => 1-phosphatidyl-1D-myo-inositol 3,5-bisphosphate (1-16:0, 2-18:1) [vacuolar membrane]

2829. 1-phosphatidyl-1D-myo-inositol 3,5-bisphosphate (1-16:1, 2-18:1) transport, vacuolar membrane-cytoplasm
   1-phosphatidyl-1D-myo-inositol 3,5-bisphosphate (1-16:1, 2-18:1) [vacuolar membrane] => 1-phosphatidyl-1D-myo-inositol 3,5-bisphosphate (1-16:1, 2-18:1) [cytoplasm]

2830. 1-phosphatidyl-1D-myo-inositol 3,5-bisphosphate (1-16:1, 2-18:1) transport, vacuolar membrane-cytoplasm (reversible)
   1-phosphatidyl-1D-myo-inositol 3,5-bisphosphate (1-16:1, 2-18:1) [cytoplasm] => 1-phosphatidyl-1D-myo-inositol 3,5-bisphosphate (1-16:1, 2-18:1) [vacuolar membrane]

2831. 1-phosphatidyl-1D-myo-inositol 3,5-bisphosphate (1-16:1, 2-18:1) transport, vacuolar membrane-cell envelope
   1-phosphatidyl-1D-myo-inositol 3,5-bisphosphate (1-16:1, 2-18:1) [vacuolar membrane] => 1-phosphatidyl-1D-myo-inositol 3,5-bisphosphate (1-16:1, 2-18:1) [cell envelope]

2832. 1-phosphatidyl-1D-myo-inositol 3,5-bisphosphate (1-16:1, 2-18:1) transport, vacuolar membrane-cell envelope (reversible)
   1-phosphatidyl-1D-myo-inositol 3,5-bisphosphate (1-16:1, 2-18:1) [cell envelope] => 1-phosphatidyl-1D-myo-inositol 3,5-bisphosphate (1-16:1, 2-18:1) [vacuolar membrane]

2833. 1-phosphatidyl-1D-myo-inositol 3,5-bisphosphate (1-18:0, 2-18:1) transport, vacuolar membrane-cytoplasm
   1-phosphatidyl-1D-myo-inositol 3,5-bisphosphate (1-18:0, 2-18:1) [vacuolar membrane] => 1-phosphatidyl-1D-myo-inositol 3,5-bisphosphate (1-18:0, 2-18:1) [cytoplasm]

2834. 1-phosphatidyl-1D-myo-inositol 3,5-bisphosphate (1-18:0, 2-18:1) transport, vacuolar membrane-cytoplasm (reversible)
   1-phosphatidyl-1D-myo-inositol 3,5-bisphosphate (1-18:0, 2-18:1) [cytoplasm] => 1-phosphatidyl-1D-myo-inositol 3,5-bisphosphate (1-18:0, 2-18:1) [vacuolar membrane]

2835. 1-phosphatidyl-1D-myo-inositol 3,5-bisphosphate (1-18:0, 2-18:1) transport, vacuolar membrane-cell envelope
   1-phosphatidyl-1D-myo-inositol 3,5-bisphosphate (1-18:0, 2-18:1) [vacuolar membrane] => 1-phosphatidyl-1D-myo-inositol 3,5-bisphosphate (1-18:0, 2-18:1) [cell envelope]

2836. 1-phosphatidyl-1D-myo-inositol 3,5-bisphosphate (1-18:0, 2-18:1) transport, vacuolar membrane-cell envelope (reversible)
   1-phosphatidyl-1D-myo-inositol 3,5-bisphosphate (1-18:0, 2-18:1) [cell envelope] => 1-phosphatidyl-1D-myo-inositol 3,5-bisphosphate (1-18:0, 2-18:1) [vacuolar membrane]

2837. 1-phosphatidyl-1D-myo-inositol 3,5-bisphosphate (1-18:1, 2-18:1) transport, vacuolar membrane-cytoplasm
   1-phosphatidyl-1D-myo-inositol 3,5-bisphosphate (1-18:1, 2-18:1) [vacuolar membrane] => 1-phosphatidyl-1D-myo-inositol 3,5-bisphosphate (1-18:1, 2-18:1) [cytoplasm]

2838. 1-phosphatidyl-1D-myo-inositol 3,5-bisphosphate (1-18:1, 2-18:1) transport, vacuolar membrane-cytoplasm (reversible)
   1-phosphatidyl-1D-myo-inositol 3,5-bisphosphate (1-18:1, 2-18:1) [cytoplasm] => 1-phosphatidyl-1D-myo-inositol 3,5-bisphosphate (1-18:1, 2-18:1) [vacuolar membrane]

2839. 1-phosphatidyl-1D-myo-inositol 3,5-bisphosphate (1-18:1, 2-18:1) transport, vacuolar membrane-cell envelope
   1-phosphatidyl-1D-myo-inositol 3,5-bisphosphate (1-18:1, 2-18:1) [vacuolar membrane] => 1-phosphatidyl-1D-myo-inositol 3,5-bisphosphate (1-18:1, 2-18:1) [cell envelope]

2840. 1-phosphatidyl-1D-myo-inositol 3,5-bisphosphate (1-18:1, 2-18:1) transport, vacuolar membrane-cell envelope (reversible)
   1-phosphatidyl-1D-myo-inositol 3,5-bisphosphate (1-18:1, 2-18:1) [cell envelope] => 1-phosphatidyl-1D-myo-inositol 3,5-bisphosphate (1-18:1, 2-18:1) [vacuolar membrane]

2841. TAG (1-16:0, 2-16:1, 3-16:0) transport, ER membrane-lipid particle
   triglyceride (1-16:0, 2-16:1, 3-16:0) [endoplasmic reticulum membrane] => triglyceride (1-16:0, 2-16:1, 3-16:0) [lipid particle]

2842. TAG (1-16:0, 2-16:1, 3-16:0) transport, ER membrane-lipid particle (reversible)
   triglyceride (1-16:0, 2-16:1, 3-16:0) [lipid particle] => triglyceride (1-16:0, 2-16:1, 3-16:0) [endoplasmic reticulum membrane]

2843. TAG (1-16:0, 2-16:1, 3-16:1) transport, ER membrane-lipid particle
   triglyceride (1-16:0, 2-16:1, 3-16:1) [endoplasmic reticulum membrane] => triglyceride (1-16:0, 2-16:1, 3-16:1) [lipid particle]

2844. TAG (1-16:0, 2-16:1, 3-16:1) transport, ER membrane-lipid particle (reversible)
   triglyceride (1-16:0, 2-16:1, 3-16:1) [lipid particle] => triglyceride (1-16:0, 2-16:1, 3-16:1) [endoplasmic reticulum membrane]

2845. TAG (1-16:0, 2-16:1, 3-18:0) transport, ER membrane-lipid particle
   triglyceride (1-16:0, 2-16:1, 3-18:0) [endoplasmic reticulum membrane] => triglyceride (1-16:0, 2-16:1, 3-18:0) [lipid particle]

2846. TAG (1-16:0, 2-16:1, 3-18:0) transport, ER membrane-lipid particle (reversible)
   triglyceride (1-16:0, 2-16:1, 3-18:0) [lipid particle] => triglyceride (1-16:0, 2-16:1, 3-18:0) [endoplasmic reticulum membrane]

2847. TAG (1-16:0, 2-16:1, 3-18:1) transport, ER membrane-lipid particle
   triglyceride (1-16:0, 2-16:1, 3-18:1) [endoplasmic reticulum membrane] => triglyceride (1-16:0, 2-16:1, 3-18:1) [lipid particle]

2848. TAG (1-16:0, 2-16:1, 3-18:1) transport, ER membrane-lipid particle (reversible)
   triglyceride (1-16:0, 2-16:1, 3-18:1) [lipid particle] => triglyceride (1-16:0, 2-16:1, 3-18:1) [endoplasmic reticulum membrane]

2849. TAG (1-16:1, 2-16:1, 3-16:0) transport, ER membrane-lipid particle
   triglyceride (1-16:1, 2-16:1, 3-16:0) [endoplasmic reticulum membrane] => triglyceride (1-16:1, 2-16:1, 3-16:0) [lipid particle]

2850. TAG (1-16:1, 2-16:1, 3-16:0) transport, ER membrane-lipid particle (reversible)
   triglyceride (1-16:1, 2-16:1, 3-16:0) [lipid particle] => triglyceride (1-16:1, 2-16:1, 3-16:0) [endoplasmic reticulum membrane]

2851. TAG (1-16:1, 2-16:1, 3-16:1) transport, ER membrane-lipid particle
   triglyceride (1-16:1, 2-16:1, 3-16:1) [endoplasmic reticulum membrane] => triglyceride (1-16:1, 2-16:1, 3-16:1) [lipid particle]

2852. TAG (1-16:1, 2-16:1, 3-16:1) transport, ER membrane-lipid particle (reversible)
   triglyceride (1-16:1, 2-16:1, 3-16:1) [lipid particle] => triglyceride (1-16:1, 2-16:1, 3-16:1) [endoplasmic reticulum membrane]

2853. TAG (1-16:1, 2-16:1, 3-18:0) transport, ER membrane-lipid particle
   triglyceride (1-16:1, 2-16:1, 3-18:0) [endoplasmic reticulum membrane] => triglyceride (1-16:1, 2-16:1, 3-18:0) [lipid particle]

2854. TAG (1-16:1, 2-16:1, 3-18:0) transport, ER membrane-lipid particle (reversible)
   triglyceride (1-16:1, 2-16:1, 3-18:0) [lipid particle] => triglyceride (1-16:1, 2-16:1, 3-18:0) [endoplasmic reticulum membrane]

2855. TAG (1-16:1, 2-16:1, 3-18:1) transport, ER membrane-lipid particle
   triglyceride (1-16:1, 2-16:1, 3-18:1) [endoplasmic reticulum membrane] => triglyceride (1-16:1, 2-16:1, 3-18:1) [lipid particle]

2856. TAG (1-16:1, 2-16:1, 3-18:1) transport, ER membrane-lipid particle (reversible)
   triglyceride (1-16:1, 2-16:1, 3-18:1) [lipid particle] => triglyceride (1-16:1, 2-16:1, 3-18:1) [endoplasmic reticulum membrane]

2857. TAG (1-18:0, 2-16:1, 3-16:0) transport, ER membrane-lipid particle
   triglyceride (1-18:0, 2-16:1, 3-16:0) [endoplasmic reticulum membrane] => triglyceride (1-18:0, 2-16:1, 3-16:0) [lipid particle]

2858. TAG (1-18:0, 2-16:1, 3-16:0) transport, ER membrane-lipid particle (reversible)
   triglyceride (1-18:0, 2-16:1, 3-16:0) [lipid particle] => triglyceride (1-18:0, 2-16:1, 3-16:0) [endoplasmic reticulum membrane]

2859. TAG (1-18:0, 2-16:1, 3-16:1) transport, ER membrane-lipid particle
   triglyceride (1-18:0, 2-16:1, 3-16:1) [endoplasmic reticulum membrane] => triglyceride (1-18:0, 2-16:1, 3-16:1) [lipid particle]

2860. TAG (1-18:0, 2-16:1, 3-16:1) transport, ER membrane-lipid particle (reversible)
   triglyceride (1-18:0, 2-16:1, 3-16:1) [lipid particle] => triglyceride (1-18:0, 2-16:1, 3-16:1) [endoplasmic reticulum membrane]

2861. TAG (1-18:0, 2-16:1, 3-18:0) transport, ER membrane-lipid particle
   triglyceride (1-18:0, 2-16:1, 3-18:0) [endoplasmic reticulum membrane] => triglyceride (1-18:0, 2-16:1, 3-18:0) [lipid particle]

2862. TAG (1-18:0, 2-16:1, 3-18:0) transport, ER membrane-lipid particle (reversible)
   triglyceride (1-18:0, 2-16:1, 3-18:0) [lipid particle] => triglyceride (1-18:0, 2-16:1, 3-18:0) [endoplasmic reticulum membrane]

2863. TAG (1-18:0, 2-16:1, 3-18:1) transport, ER membrane-lipid particle
   triglyceride (1-18:0, 2-16:1, 3-18:1) [endoplasmic reticulum membrane] => triglyceride (1-18:0, 2-16:1, 3-18:1) [lipid particle]

2864. TAG (1-18:0, 2-16:1, 3-18:1) transport, ER membrane-lipid particle (reversible)
   triglyceride (1-18:0, 2-16:1, 3-18:1) [lipid particle] => triglyceride (1-18:0, 2-16:1, 3-18:1) [endoplasmic reticulum membrane]

2865. TAG (1-18:1, 2-16:1, 3-16:0) transport, ER membrane-lipid particle
   triglyceride (1-18:1, 2-16:1, 3-16:0) [endoplasmic reticulum membrane] => triglyceride (1-18:1, 2-16:1, 3-16:0) [lipid particle]

2866. TAG (1-18:1, 2-16:1, 3-16:0) transport, ER membrane-lipid particle (reversible)
   triglyceride (1-18:1, 2-16:1, 3-16:0) [lipid particle] => triglyceride (1-18:1, 2-16:1, 3-16:0) [endoplasmic reticulum membrane]

2867. TAG (1-18:1, 2-16:1, 3-16:1) transport, ER membrane-lipid particle
   triglyceride (1-18:1, 2-16:1, 3-16:1) [endoplasmic reticulum membrane] => triglyceride (1-18:1, 2-16:1, 3-16:1) [lipid particle]

2868. TAG (1-18:1, 2-16:1, 3-16:1) transport, ER membrane-lipid particle (reversible)
   triglyceride (1-18:1, 2-16:1, 3-16:1) [lipid particle] => triglyceride (1-18:1, 2-16:1, 3-16:1) [endoplasmic reticulum membrane]

2869. TAG (1-18:1, 2-16:1, 3-18:0) transport, ER membrane-lipid particle
   triglyceride (1-18:1, 2-16:1, 3-18:0) [endoplasmic reticulum membrane] => triglyceride (1-18:1, 2-16:1, 3-18:0) [lipid particle]

2870. TAG (1-18:1, 2-16:1, 3-18:0) transport, ER membrane-lipid particle (reversible)
   triglyceride (1-18:1, 2-16:1, 3-18:0) [lipid particle] => triglyceride (1-18:1, 2-16:1, 3-18:0) [endoplasmic reticulum membrane]

2871. TAG (1-18:1, 2-16:1, 3-18:1) transport, ER membrane-lipid particle
   triglyceride (1-18:1, 2-16:1, 3-18:1) [endoplasmic reticulum membrane] => triglyceride (1-18:1, 2-16:1, 3-18:1) [lipid particle]

2872. TAG (1-18:1, 2-16:1, 3-18:1) transport, ER membrane-lipid particle (reversible)
   triglyceride (1-18:1, 2-16:1, 3-18:1) [lipid particle] => triglyceride (1-18:1, 2-16:1, 3-18:1) [endoplasmic reticulum membrane]

2873. TAG (1-16:0, 2-18:1, 3-16:0) transport, ER membrane-lipid particle
   triglyceride (1-16:0, 2-18:1, 3-16:0) [endoplasmic reticulum membrane] => triglyceride (1-16:0, 2-18:1, 3-16:0) [lipid particle]

2874. TAG (1-16:0, 2-18:1, 3-16:0) transport, ER membrane-lipid particle (reversible)
   triglyceride (1-16:0, 2-18:1, 3-16:0) [lipid particle] => triglyceride (1-16:0, 2-18:1, 3-16:0) [endoplasmic reticulum membrane]

2875. TAG (1-16:0, 2-18:1, 3-16:1) transport, ER membrane-lipid particle
   triglyceride (1-16:0, 2-18:1, 3-16:1) [endoplasmic reticulum membrane] => triglyceride (1-16:0, 2-18:1, 3-16:1) [lipid particle]

2876. TAG (1-16:0, 2-18:1, 3-16:1) transport, ER membrane-lipid particle (reversible)
   triglyceride (1-16:0, 2-18:1, 3-16:1) [lipid particle] => triglyceride (1-16:0, 2-18:1, 3-16:1) [endoplasmic reticulum membrane]

2877. TAG (1-16:0, 2-18:1, 3-18:0) transport, ER membrane-lipid particle
   triglyceride (1-16:0, 2-18:1, 3-18:0) [endoplasmic reticulum membrane] => triglyceride (1-16:0, 2-18:1, 3-18:0) [lipid particle]

2878. TAG (1-16:0, 2-18:1, 3-18:0) transport, ER membrane-lipid particle (reversible)
   triglyceride (1-16:0, 2-18:1, 3-18:0) [lipid particle] => triglyceride (1-16:0, 2-18:1, 3-18:0) [endoplasmic reticulum membrane]

2879. TAG (1-16:0, 2-18:1, 3-18:1) transport, ER membrane-lipid particle
   triglyceride (1-16:0, 2-18:1, 3-18:1) [endoplasmic reticulum membrane] => triglyceride (1-16:0, 2-18:1, 3-18:1) [lipid particle]

2880. TAG (1-16:0, 2-18:1, 3-18:1) transport, ER membrane-lipid particle (reversible)
   triglyceride (1-16:0, 2-18:1, 3-18:1) [lipid particle] => triglyceride (1-16:0, 2-18:1, 3-18:1) [endoplasmic reticulum membrane]

2881. TAG (1-16:1, 2-18:1, 3-16:0) transport, ER membrane-lipid particle
   triglyceride (1-16:1, 2-18:1, 3-16:0) [endoplasmic reticulum membrane] => triglyceride (1-16:1, 2-18:1, 3-16:0) [lipid particle]

2882. TAG (1-16:1, 2-18:1, 3-16:0) transport, ER membrane-lipid particle (reversible)
   triglyceride (1-16:1, 2-18:1, 3-16:0) [lipid particle] => triglyceride (1-16:1, 2-18:1, 3-16:0) [endoplasmic reticulum membrane]

2883. TAG (1-16:1, 2-18:1, 3-16:1) transport, ER membrane-lipid particle
   triglyceride (1-16:1, 2-18:1, 3-16:1) [endoplasmic reticulum membrane] => triglyceride (1-16:1, 2-18:1, 3-16:1) [lipid particle]

2884. TAG (1-16:1, 2-18:1, 3-16:1) transport, ER membrane-lipid particle (reversible)
   triglyceride (1-16:1, 2-18:1, 3-16:1) [lipid particle] => triglyceride (1-16:1, 2-18:1, 3-16:1) [endoplasmic reticulum membrane]

2885. TAG (1-16:1, 2-18:1, 3-18:0) transport, ER membrane-lipid particle
   triglyceride (1-16:1, 2-18:1, 3-18:0) [endoplasmic reticulum membrane] => triglyceride (1-16:1, 2-18:1, 3-18:0) [lipid particle]

2886. TAG (1-16:1, 2-18:1, 3-18:0) transport, ER membrane-lipid particle (reversible)
   triglyceride (1-16:1, 2-18:1, 3-18:0) [lipid particle] => triglyceride (1-16:1, 2-18:1, 3-18:0) [endoplasmic reticulum membrane]

2887. TAG (1-16:1, 2-18:1, 3-18:1) transport, ER membrane-lipid particle
   triglyceride (1-16:1, 2-18:1, 3-18:1) [endoplasmic reticulum membrane] => triglyceride (1-16:1, 2-18:1, 3-18:1) [lipid particle]

2888. TAG (1-16:1, 2-18:1, 3-18:1) transport, ER membrane-lipid particle (reversible)
   triglyceride (1-16:1, 2-18:1, 3-18:1) [lipid particle] => triglyceride (1-16:1, 2-18:1, 3-18:1) [endoplasmic reticulum membrane]

2889. TAG (1-18:0, 2-18:1, 3-16:0) transport, ER membrane-lipid particle
   triglyceride (1-18:0, 2-18:1, 3-16:0) [endoplasmic reticulum membrane] => triglyceride (1-18:0, 2-18:1, 3-16:0) [lipid particle]

2890. TAG (1-18:0, 2-18:1, 3-16:0) transport, ER membrane-lipid particle (reversible)
   triglyceride (1-18:0, 2-18:1, 3-16:0) [lipid particle] => triglyceride (1-18:0, 2-18:1, 3-16:0) [endoplasmic reticulum membrane]

2891. TAG (1-18:0, 2-18:1, 3-16:1) transport, ER membrane-lipid particle
   triglyceride (1-18:0, 2-18:1, 3-16:1) [endoplasmic reticulum membrane] => triglyceride (1-18:0, 2-18:1, 3-16:1) [lipid particle]